Regulon: GSMUA_Achr8G21030_001 targets
Species: Musa acuminata
Database: PlantRegMap
Method: promoter scan with the factor's binding motif, no further support

Genes with the motif in their promoter (280):
GSMUA_Achr8G23840_001, GSMUA_Achr6G29850_001, GSMUA_Achr3G01360_001, GSMUA_Achr3G18780_001, GSMUA_Achr6G28000_001, GSMUA_Achr2G14580_001, GSMUA_Achr11G08220_001, GSMUA_Achr2G17730_001, GSMUA_Achr6G11020_001, GSMUA_Achr5G27980_001, GSMUA_Achr8G18540_001, GSMUA_Achr2G21340_001, GSMUA_Achr2G09090_001, GSMUA_Achr6G28900_001, GSMUA_Achr10G23950_001, GSMUA_Achr10G25360_001, GSMUA_Achr7G06300_001, GSMUA_Achr9G24240_001, GSMUA_Achr8G25180_001, GSMUA_Achr6G36240_001, GSMUA_Achr5G03170_001, GSMUA_Achr11G06900_001, GSMUA_Achr5G29560_001, GSMUA_Achr1G07490_001, GSMUA_AchrUn_randomG18370_001,
GSMUA_Achr8G17330_001, GSMUA_Achr8G18880_001, GSMUA_Achr9G29810_001, GSMUA_Achr6G13340_001, GSMUA_Achr9G19040_001, GSMUA_Achr3G02280_001, GSMUA_Achr10G08430_001, GSMUA_Achr8G33220_001, GSMUA_Achr2G18470_001, GSMUA_Achr10G21680_001, GSMUA_Achr2G11902_001, GSMUA_Achr9G08990_001, GSMUA_Achr8G28240_001, GSMUA_Achr9G19520_001, GSMUA_Achr2G09270_001, GSMUA_Achr5G28020_001, GSMUA_Achr10G06990_001, GSMUA_Achr8G00020_001, GSMUA_Achr3G15810_001, GSMUA_AchrUn_randomG19620_001, GSMUA_Achr4G02810_001, GSMUA_Achr11G26070_001, GSMUA_Achr10G04460_001, GSMUA_Achr2G20430_001, GSMUA_Achr11G17132_001,
GSMUA_AchrUn_randomG26680_001, GSMUA_Achr9G14270_001, GSMUA_Achr6G16280_001, GSMUA_Achr9G16340_001, GSMUA_Achr10G21250_001, GSMUA_Achr10G26860_001, GSMUA_Achr4G02970_001, GSMUA_Achr9G03370_001, GSMUA_Achr8G04932_001, GSMUA_Achr1G04082_001, GSMUA_Achr10G24740_001, GSMUA_Achr4G15060_001, GSMUA_Achr3G13480_001, GSMUA_Achr2G17530_001, GSMUA_Achr2G01230_001, GSMUA_Achr1G10580_001, GSMUA_Achr5G00270_001, GSMUA_Achr4G06850_001, GSMUA_Achr10G28350_001, GSMUA_Achr5G16590_001, GSMUA_Achr8G03710_001, GSMUA_Achr6G00540_001, GSMUA_AchrUn_randomG11800_001, GSMUA_Achr7G25610_001, GSMUA_Achr7G02710_001,
GSMUA_Achr10G25350_001, GSMUA_Achr6G13490_001, GSMUA_Achr1G21920_001, GSMUA_Achr6G10620_001, GSMUA_Achr4G22590_001, GSMUA_Achr9G10770_001, GSMUA_Achr8G14380_001, GSMUA_Achr3G08790_001, GSMUA_Achr10G19170_001, GSMUA_Achr5G07070_001, GSMUA_Achr8G04760_001, GSMUA_Achr5G26700_001, GSMUA_Achr3G01760_001, GSMUA_Achr8G19240_001, GSMUA_Achr6G05370_001, GSMUA_Achr2G09290_001, GSMUA_Achr10G28570_001, GSMUA_Achr3G31670_001, GSMUA_Achr1G06220_001, GSMUA_Achr6G24380_001, GSMUA_Achr4G17670_001, GSMUA_Achr8G01460_001, GSMUA_Achr11G08190_001, GSMUA_Achr3G03800_001, GSMUA_Achr4G30250_001,
GSMUA_AchrUn_randomG24230_001, GSMUA_Achr4G19400_001, GSMUA_Achr3G11060_001, GSMUA_Achr9G02010_001, GSMUA_Achr10G11280_001, GSMUA_Achr4G05170_001, GSMUA_Achr4G14200_001, GSMUA_Achr9G28460_001, GSMUA_Achr1G12900_001, GSMUA_Achr6G03910_001, GSMUA_Achr8G22190_001, GSMUA_Achr5G03370_001, GSMUA_Achr2G09680_001, GSMUA_Achr1G23850_001, GSMUA_Achr1G18720_001, GSMUA_Achr10G07610_001, GSMUA_Achr4G13410_001, GSMUA_Achr6G08020_001, GSMUA_Achr9G02910_001, GSMUA_Achr8G00090_001, GSMUA_Achr8G19840_001, GSMUA_Achr3G23910_001, GSMUA_Achr8G30030_001, GSMUA_Achr8G06740_001, GSMUA_Achr1G21480_001,
GSMUA_Achr1G04420_001, GSMUA_AchrUn_randomG09930_001, GSMUA_Achr2G08880_001, GSMUA_Achr6G19220_001, GSMUA_Achr10G13550_001, GSMUA_Achr6G35670_001, GSMUA_Achr11G00850_001, GSMUA_Achr9G05020_001, GSMUA_Achr11G25940_001, GSMUA_Achr11G02730_001, GSMUA_Achr10G18320_001, GSMUA_Achr7G06310_001, GSMUA_Achr5G04500_001, GSMUA_Achr2G02230_001, GSMUA_Achr11G13880_001, GSMUA_Achr6G18280_001, GSMUA_Achr5G06000_001, GSMUA_Achr5G07750_001, GSMUA_Achr6G18870_001, GSMUA_Achr8G01030_001, GSMUA_Achr4G09480_001, GSMUA_Achr10G26260_001, GSMUA_Achr6G16450_001, GSMUA_Achr1G07900_001, GSMUA_Achr1G04083_001,
GSMUA_Achr7G16900_001, GSMUA_Achr3G21410_001, GSMUA_Achr10G30360_001, GSMUA_Achr1G21770_001, GSMUA_Achr10G25990_001, GSMUA_Achr8G14830_001, GSMUA_Achr10G19990_001, GSMUA_Achr4G22190_001, GSMUA_Achr6G14460_001, GSMUA_Achr10G25420_001, GSMUA_Achr2G00130_001, GSMUA_Achr5G09020_001, GSMUA_Achr8G23520_001, GSMUA_Achr6G21170_001, GSMUA_Achr11G24500_001, GSMUA_Achr11G24190_001, GSMUA_Achr6G06700_001, GSMUA_Achr4G19720_001, GSMUA_Achr2G17500_001, GSMUA_Achr8G00560_001, GSMUA_Achr1G21512_001, GSMUA_Achr11G02810_001, GSMUA_Achr6G06560_001, GSMUA_Achr5G16680_001, GSMUA_Achr2G22750_001,
GSMUA_Achr11G24060_001, GSMUA_Achr10G19110_001, GSMUA_Achr10G06970_001, GSMUA_Achr11G23220_001, GSMUA_Achr10G07810_001, GSMUA_Achr5G01140_001, GSMUA_Achr11G03010_001, GSMUA_Achr7G08230_001, GSMUA_Achr1G08310_001, GSMUA_Achr1G09010_001, GSMUA_AchrUn_randomG25000_001, GSMUA_Achr5G28330_001, GSMUA_Achr11G21590_001, GSMUA_Achr5G22710_001, GSMUA_Achr3G25070_001, GSMUA_Achr4G20630_001, GSMUA_Achr1G26140_001, GSMUA_Achr1G26750_001, GSMUA_Achr4G09670_001, GSMUA_Achr11G04970_001, GSMUA_Achr2G13550_001, GSMUA_Achr9G19860_001, GSMUA_Achr1G13540_001, GSMUA_Achr1G16360_001, GSMUA_Achr6G10050_001,
GSMUA_Achr7G23300_001, GSMUA_Achr3G12610_001, GSMUA_Achr11G23140_001, GSMUA_Achr3G04510_001, GSMUA_Achr10G12880_001, GSMUA_Achr6G12960_001, GSMUA_Achr6G10320_001, GSMUA_Achr8G18560_001, GSMUA_Achr2G16680_001, GSMUA_Achr5G26500_001, GSMUA_Achr8G08230_001, GSMUA_Achr4G16570_001, GSMUA_Achr9G07620_001, GSMUA_AchrUn_randomG26380_001, GSMUA_Achr3G24870_001, GSMUA_Achr8G33210_001, GSMUA_Achr5G26710_001, GSMUA_Achr5G28880_001, GSMUA_Achr3G23720_001, GSMUA_AchrUn_randomG22780_001, GSMUA_Achr11G09910_001, GSMUA_AchrUn_randomG24660_001, GSMUA_Achr3G17130_001, GSMUA_Achr6G27820_001, GSMUA_Achr3G06760_001,
GSMUA_Achr5G19590_001, GSMUA_Achr8G28370_001, GSMUA_Achr1G01400_001, GSMUA_Achr8G28250_001, GSMUA_Achr1G18600_001, GSMUA_Achr5G11090_001, GSMUA_Achr8G34480_001, GSMUA_Achr3G04580_001, GSMUA_Achr6G31330_001, GSMUA_Achr9G13240_001, GSMUA_Achr10G05380_001, GSMUA_Achr7G23290_001, GSMUA_Achr11G25410_001, GSMUA_Achr7G27060_001, GSMUA_Achr1G03980_001, GSMUA_Achr7G09760_001, GSMUA_AchrUn_randomG26920_001, GSMUA_Achr5G12990_001, GSMUA_Achr4G24930_001, GSMUA_Achr10G06980_001, GSMUA_Achr5G15710_001, GSMUA_Achr2G19710_001, GSMUA_AchrUn_randomG17660_001, GSMUA_Achr3G23690_001, GSMUA_Achr10G00340_001,
GSMUA_Achr1G07330_001, GSMUA_Achr8G23250_001, GSMUA_Achr1G08570_001, GSMUA_Achr9G10890_001, GSMUA_Achr9G09780_001, GSMUA_Achr7G11190_001, GSMUA_Achr1G19010_001, GSMUA_AchrUn_randomG02700_001, GSMUA_Achr3G28830_001, GSMUA_Achr1G14240_001, GSMUA_Achr10G07800_001, GSMUA_Achr2G06140_001, GSMUA_Achr3G06270_001, GSMUA_Achr3G30390_001, GSMUA_Achr4G29370_001, GSMUA_Achr8G32570_001, GSMUA_Achr9G17650_001, GSMUA_Achr8G23530_001, GSMUA_Achr8G16490_001, GSMUA_Achr10G10700_001, GSMUA_Achr8G18870_001, GSMUA_Achr3G25830_001, GSMUA_AchrUn_randomG28870_001, GSMUA_Achr11G07900_001, GSMUA_Achr4G31370_001,
GSMUA_Achr3G25330_001, GSMUA_Achr7G12810_001, GSMUA_Achr1G26050_001, GSMUA_Achr6G30150_001, GSMUA_Achr3G17240_001
